One subsystem of AGORA2 Clostridium saccharoperbutylacetonicum N1 4 HMT, a genome-scale metabolic model of Clostridium saccharoperbutylacetonicum N1 4 HMT, version 2.01: 16 reactions and 34 genes.

reaction | equation | compartment | EC | gene rule | PMID
arabinose-5-phosphate isomerase | D-ribulose 5-phosphate(2-) ⇌ D-Arabinose 5-phosphate | cytosol | 5.3.1.13 | g.32397.CDS.3971 or g.32397.CDS.1958 | -
altronate hydrolase | D-Altronate → 2-Dehydro-3-deoxy-D-gluconate + H2O | cytosol | 4.2.1.7 | g.32397.CDS.3445 | -
2-dehydro-3-deoxygluconokinase | 2-Dehydro-3-deoxy-D-gluconate + ATP → 2-Dehydro-3-deoxy-D-gluconate 6-phosphate + ADP + H+ | cytosol | 2.7.1.178, 2.7.1.45 | 931276.4.peg.2708 or 931276.4.peg.4985 | -
L-arabinose isomerase | L-arabinose ⇌ L-Ribulose | cytosol | 5.3.1.4 | g.32397.CDS.4484 or (g.32397.CDS.5758 or g.32397.CDS.5446 or g.32397.CDS.4415 or g.32397.CDS.1199) | -
D ribose aldose ketose isomerase | D-ribose ⇌ D-ribulose | cytosol | - | g.32397.CDS.3065 | -
glucuronate isomerase (D-glucuronate) | D-glucuronate ⇌ D-Fructuronate | cytosol | 5.3.1.12 | g.32397.CDS.3771 or g.32397.CDS.5583 or g.32397.CDS.1505 or g.32397.CDS.5180 | -
Mannonate oxidoreductase | D-Mannonate + NAD+ ⇌ D-Fructuronate + H+ + NADH | cytosol | 1.1.1.57 | g.32397.CDS.5889 or g.32397.CDS.1224 or g.32397.CDS.5340 | -
glucuronate isomerase (D-galacturonate) | D-Galacturonate ⇌ D-Tagaturonate | cytosol | 5.3.1.12 | g.32397.CDS.5583 or g.32397.CDS.1505 or g.32397.CDS.5180 or g.32397.CDS.3771 | -
tagaturonate reductase | D-Altronate + NAD+ ⇌ H+ + NADH + D-Tagaturonate | cytosol | 1.1.1.58 | g.32397.CDS.3547 | -
lacaldehyde reductase (R-propane-1,2-diol forming) | H+ + (R)-lactaldehyde + NADH ⇌ (R)-propane-1,2-diol + NAD+ | cytosol | 1.1.1.77 | g.32397.CDS.3031 | -
D-mannonate hydrolyase | D-Mannonate → 2-Dehydro-3-deoxy-D-gluconate + H2O | cytosol | 4.2.1.8 | g.32397.CDS.3963 or g.32397.CDS.1805 or g.32397.CDS.5532 or g.32397.CDS.4909 | -
L-ribulose-5-phosphate 3-epimerase | L-Ribulose 5-phosphate ⇌ L-Xylulose 5-phosphate | cytosol | 5.1.3.22, 5.-.-.- | 931276.5.1250_38.peg | -
L-ribulose-phosphate 4-epimerase | L-Ribulose 5-phosphate ⇌ D-xylulose 5-phosphate(2-) | cytosol | 5.1.3.4 | g.32397.CDS.4329 or g.32397.CDS.3900 or g.32397.CDS.4385 | -
Rhamnulokinase | ATP + L-xylulose ⇌ ADP + H+ + L-Xylulose 1-phosphate | cytosol | 2.7.1.5 | g.32397.CDS.2997 | -
UDPglucoseNAD+ oxidoreductase | H2O + 2 NAD+ + UDPglucose ⇌ 3 H+ + 2 NADH + UDP-D-glucuronate | cytosol | 1.1.1.22 | g.32397.CDS.897 or g.32397.CDS.2792 or g.32397.CDS.5026 | -
xylose isomerase | aldehydo-D-xylose ⇌ D-xylulose | cytosol | 5.3.1.5 | g.32397.CDS.2249 or g.32397.CDS.437 | -

Subsystem: Pentose and glucuronate interconversions